L-alanine degradation via transaminase pathway in Dothistroma septosporum NZE10

Class: Amino-acid degradation. Proteins placed by automatic annotation (unreviewed entries).

Other members. Genes: DOTSEDRAFT_118712 (N1Q1K5)
